Glycerophospholipid metabolism in Micrococcus endophyticus

Class: Membrane lipid metabolism. Proteins placed by automatic annotation (unreviewed entries).

Member: glycerol-3-phosphate dehydrogenase [NAD(P)(+)] (EC 1.1.1.94); glycerol-3-phosphate dehydrogenase (NAD(+)) (EC 1.1.1.8). Genes: gpsA (HDA33_000985, A0A7W9JIC7)
  sn-glycerol 3-phosphate + NAD(+) = dihydroxyacetone phosphate + NADH + H(+) [RHEA:11092]
  sn-glycerol 3-phosphate + NADP(+) = dihydroxyacetone phosphate + NADPH + H(+) [RHEA:11096]
